Clusters of the STRING functional association network
Organism: Klebsiella aerogenes

Flagella basal body rod protein, and Bacterial-type flagellum basal body, distal rod: AML36049.1, AML36050.1, AML36051.1, AML36052.1, AML36053.1, AML36054.1, AML36055.1, AML36056.1, AML36057.1, AML36058.1, AML36059.1
Flagella basal body rod protein, and Bacterial-type flagellum basal body, distal rod: AML36053.1, AML36055.1, AML36056.1, AML36057.1, AML36058.1, AML36059.1
Bacterial-type flagellum assembly, and Bacterial flagellin N-terminal helical region: AML36010.1, AML36012.1, AML36013.1, AML36064.1, AML36065.1
Bacterial chemotaxis: AML36066.1, AML36067.1, AML36068.1, AML36069.1, AML36070.1, AML36071.1, AML36072.1, AML36073.1, AML36074.1, AML36075.1, AML36076.1, AML36077.1
Taxis: AML36068.1, AML36069.1, AML36070.1, AML36071.1, AML36072.1, AML36073.1
Diguanylate cyclase, and Putative diguanylate phosphodiesterase: yfgF_2, AML33992.1, rcsC_2, ycgG_3, AML34527.1, AML34724.1, AML34805.1, dosC, AML34809.1, yeaP_2, AML34822.1, AML34894.1, AML34895.1, ycdT_2, AML35460.1, AML35498.1, AML35587.1, AML36242.1, ycgF_2, yjcC_1, AML36816.1, pleD_2, AML37235.1, AML37495.1, yjcC_2, ydaM_2, yhjK, csrD_2, AML38731.1
Putative diguanylate phosphodiesterase, and Diguanylate cyclase activity: AML33992.1, ycgG_3, AML34527.1, AML34724.1, dosC, AML34809.1, yeaP_2, AML34822.1, AML34894.1, AML34895.1, ycdT_2, AML35498.1, AML35587.1, AML36242.1, ycgF_2, yjcC_1, AML36816.1, pleD_2, AML37235.1, yjcC_2, ydaM_2, csrD_2, AML38731.1
Diguanylate cyclase, and CSS motif domain associated with EAL: ycgG_3, AML34527.1, AML34724.1, dosC, AML34809.1, yeaP_2, AML34894.1, AML34895.1, AML35587.1, AML36242.1, yjcC_1, pleD_2, AML37235.1, yjcC_2, csrD_2
Mixed, incl. Putative cyclic diguanylate phosphodiesterase, CSS motif-containing domain, and Cyclic nucleotide metabolic process: ycgG_3, dosC, AML34809.1, yeaP_2, AML36242.1, yjcC_1
Proton-transporting ATP synthase complex: atpB, atpE, AML37810.1, atpH, atpA_2, atpG, atpD, atpC
Diguanylate cyclase, GGDEF domain, and Oxygen binding: AML34527.1, AML34894.1, AML34895.1, AML37235.1, csrD_2
Putative diguanylate phosphodiesterase, and Cache domain: AML33992.1, AML34822.1, AML35498.1, AML36816.1, ydaM_2, AML38731.1
Mixed, incl. EAL domain, and Motif C-terminal to PAS motifs (likely to contribute to PAS structural domain): yfgF_2, rcsC_2, AML34805.1, AML35460.1, AML37495.1, yhjK
Phosphorelay signal transduction system, and P-type potassium transmembrane transporter activity: rcsB, rcsD_1, rcsA, uvrY, uspF, fac-dex, ompR_2, AML35265.1, rstA, rstB_1, narX, narL, phoP_2, phoQ, AML36251.1, phoP_3, basR_3, basS_1, kdpA, kdpB, kdpC, kdpD_2, kdpE, phoR_3, phoB, arcA, creD_1, creC, creB, AML37111.1, yjeH, ompR_3, AML37500.1, AML37503.1, zraR_2, zraS, AML37595.1, yycF, cpxA, uhpA_1, AML38066.1, ompR, envZ_1, arcB_1, ygiN, mdaB, qseC, basR_1, ygiW_1, ftsP, AML38521.1, AML38522.1, csgD_1, barA
Phosphorelay signal transduction system, and P-type potassium transmembrane transporter activity: rcsB, rcsD_1, rcsA, uvrY, uspF, fac-dex, ompR_2, AML35265.1, rstA, rstB_1, narX, narL, phoP_2, phoQ, AML36251.1, phoP_3, basR_3, basS_1, kdpA, kdpB, kdpC, kdpD_2, kdpE, phoR_3, phoB, arcA, creD_1, creC, creB, AML37111.1, yjeH, ompR_3, AML37500.1, AML37503.1, zraR_2, zraS, AML37595.1, yycF, cpxA, uhpA_1, AML38066.1, ompR, envZ_1, arcB_1, csgD_1, barA
Phosphorelay signal transduction system, and Helix_turn_helix, Lux Regulon: rcsB, rcsD_1, rcsA, uvrY, uspF, fac-dex, ompR_2, AML35265.1, rstA, rstB_1, narX, narL, phoP_2, phoQ, AML36251.1, phoP_3, basR_3, basS_1, phoR_3, phoB, arcA, creD_1, creC, creB, AML37111.1, yjeH, ompR_3, AML37500.1, AML37503.1, zraR_2, zraS, AML37595.1, yycF, cpxA, uhpA_1, AML38066.1, ompR, envZ_1, arcB_1, csgD_1, barA
Phosphorelay signal transduction system, and Helix_turn_helix, Lux Regulon: rcsB, rcsD_1, rcsA, uvrY, fac-dex, ompR_2, AML35265.1, rstA, rstB_1, narX, narL, phoP_2, phoQ, AML36251.1, phoP_3, basR_3, basS_1, phoR_3, phoB, arcA, creD_1, creC, creB, AML37111.1, ompR_3, AML37500.1, AML37503.1, yycF, cpxA, uhpA_1, AML38066.1, ompR, envZ_1, arcB_1, csgD_1, barA
Phosphorelay signal transduction system: rcsB, rcsD_1, rcsA, uvrY, fac-dex, ompR_2, AML35265.1, rstA, rstB_1, narX, narL, phoP_2, phoQ, AML36251.1, phoP_3, basR_3, basS_1, phoR_3, phoB, arcA, yycF, cpxA, uhpA_1, AML38066.1, ompR, envZ_1, arcB_1, csgD_1, barA
Transcriptional regulatory protein WalR-like, and His Kinase A (phosphoacceptor) domain: fac-dex, ompR_2, AML35265.1, rstA, rstB_1, phoP_2, phoQ, AML36251.1, phoP_3, basR_3, basS_1, phoR_3, phoB, arcA, yycF, cpxA, ompR, envZ_1, arcB_1
OmpR/PhoB-type DNA-binding domain, and Signal transduction histidine kinase, dimerisation/phosphoacceptor domain superfamily: phoP_2, phoQ, basR_3, basS_1, phoR_3, phoB, arcA, yycF, cpxA, ompR, envZ_1, arcB_1
OmpR/PhoB-type DNA-binding domain, and Signal transduction histidine kinase, dimerisation/phosphoacceptor domain superfamily: arcA, yycF, cpxA, ompR, envZ_1, arcB_1
Transcription regulator LuxR, C-terminal, and HPT domain superfamily: rcsB, rcsD_1, rcsA, uvrY, narX, narL, uhpA_1, AML38066.1, csgD_1, barA
Transcription regulator LuxR, C-terminal, and HPT domain superfamily: uvrY, uhpA_1, AML38066.1, csgD_1, barA
Mixed, incl. Cellular response to cell envelope stress, and Single cache domain 3: uspF, yjeH, zraR_2, zraS, AML37595.1
P-type potassium transmembrane transporter activity, and Ion channel: kdpA, kdpB, kdpC, kdpD_2, kdpE
Mixed, incl. Cellulose binding, and Two-component sensor kinase N-terminal: ygiN, mdaB, qseC, basR_1, ygiW_1
Mixed, incl. Nitrogen fixation, and Response to virus: pspF_1, AML34954.1, pspB, pspC, AML34957.1, ycjX, ycjF, tyrR_1, amtB_2, glnK, glnD, glnL, glnG, yhfA, AML38340.1, glnE, AML38962.1, glrK, qseG, qseF, glnB
Protein export: secF_1, secD_2, yajC, AML36978.1, secE, yidC_1, secB, ftsY, secY, secG, ffh
Mixed, incl. Response to virus, and Sigma-54 interaction domain, conserved site: pspF_1, AML34954.1, pspB, pspC, AML34957.1, ycjX, ycjF, tyrR_1, AML38340.1, AML38962.1, glrK, qseG, qseF
Response to virus, and Regulation of cellular response to stress: AML34954.1, pspB, pspC, AML34957.1, ycjX, ycjF
Regulation of nitrogen utilization, and GlnD PII-uridylyltransferase: amtB_2, glnK, glnD, glnL, glnG, glnE, glnB
Protein export: yajC, AML36978.1, secE, yidC_1, secY, secG
Mixed, incl. Exodeoxyribonuclease V complex, and Type IV pilus-dependent motility: AML36198.1, fadM, AML36679.1, pilE, epsE_2, AML36972.1, comM, AML38171.1, AML38198.1, AML38199.1, AML38200.1, pilQ, AML38242.1, AML38278.1, yggR, AML38798.1, AML38799.1, AML38800.1, AML38801.1, AML38802.1, recC, ptrA_1, recB, recD
Mixed, incl. Type IV pilus-dependent motility, and Type II protein secretion system complex: AML36198.1, fadM, AML36679.1, pilE, epsE_2, AML36972.1, comM, AML38171.1, AML38198.1, AML38199.1, AML38200.1, pilQ, AML38242.1, AML38278.1, yggR
Mixed, incl. Type IV pilus-dependent motility, and Aspartic-type peptidase activity: AML36198.1, pilE, epsE_2, AML36972.1, AML38198.1, AML38199.1, AML38200.1, pilQ, AML38242.1, yggR
Mixed, incl. Type IV pilus assembly, and Aspartic-type peptidase activity: AML36198.1, pilE, epsE_2, AML36972.1, AML38242.1
Exodeoxyribonuclease V complex, and Prokaryotic N-terminal methylation motif: AML38799.1, AML38800.1, AML38801.1, AML38802.1, recC, ptrA_1, recB, recD
Mostly uncharacterized, incl. JmjC domain, and Virulence factor BrkB: nylB, allS_3, hnr_2, rssA_1, AML36158.1, AML36159.1, AML37241.1, AML37690.1, dtd, yihY, yihX, typA, AML38067.1, speG_1, eutG_1
Mixed, incl. JmjC domain, and Beta-lactamase-related: nylB, allS_3, hnr_2, rssA_1, AML36158.1, AML36159.1, AML37241.1, AML38067.1, speG_1, eutG_1
Mixed, incl. JmjC domain, and Patatin-like phospholipase: hnr_2, rssA_1, AML36158.1, AML36159.1, AML37241.1
